A KEGG organism pathway
Organism: Blattabacterium punctulatus (Prokaryotes > Bacteria > Bacteroidota > Blattabacterium)
Projected from a reference pathway through KEGG orthologs, so not all of it need apply to this organism.
Only part of this genome's gene assignments is listed here.

[Reactions]
  Oxaloacetate => (S)-Malate. (S)-Malate + NAD+ <=> Oxaloacetate + NADH + H+ (R00342, EC 1.1.1.37). Catalysed by malate dehydrogenase: mdh (DM780_02915).
  (2R)-3-Sulfolactate => 3-Sulfopyruvate. (2R)-3-Sulfolactate + NAD+ <=> 3-Sulfopyruvate + NADH + H+ (R07136, EC 1.1.1.37). Catalysed by malate dehydrogenase: mdh.
  D-Fructose 1,6-bisphosphate => D-Fructose 6-phosphate. D-Fructose 1,6-bisphosphate + H2O <=> D-Fructose 6-phosphate + Orthophosphate (R00762, EC 3.1.3.11). Catalysed by fructose-1,6-bisphosphatase I: DM780_02415.
  3-Phosphonooxypyruvate => O-Phospho-L-serine. O-Phospho-L-serine + 2-Oxoglutarate <=> 3-Phosphonooxypyruvate + L-Glutamate (R04173, EC 2.6.1.52). Catalysed by phosphoserine aminotransferase: DM780_02020.

The pathway described above: Methane metabolism - Blattabacterium punctulatus
KEGG pathway bpun00680
Class: Metabolism > Energy metabolism
